Organism: Marinobacter segnicrescens. Proteins placed by automatic annotation (unreviewed entries).

Sub-pathway: S-adenosyl-L-methionine from L-methionine
Step 1 of 1: methionine adenosyltransferase (EC 2.5.1.6). Genes: metK (SAMN04487962_105101, A0A1I0CD66)
  L-methionine + ATP + H2O = S-adenosyl-L-methionine + phosphate + diphosphate [RHEA:21080]

Pathway: S-adenosyl-L-methionine biosynthesis (amino-acid biosynthesis) in Marinobacter segnicrescens.
